One subsystem of EMBL GEMs Pseudomonas kuykendallii NRRL B 59562, a genome-scale metabolic model of Pseudomonas kuykendallii NRRL B 59562: 51 reactions and 34 genes.
The model file names no subsystems; reactions are grouped by the subsystem or pathway that their identifiers have in BiGG, VMH, KEGG or MetaCyc, so a group may be only a fragment of its pathway.

1. Acyl-CoA dehydrogenase (butanoyl-CoA), EC 1.3.99.3
   Butanoyl-CoA + FAD <-> Crotonoyl-CoA + FADH2  (cytosol)
   Genes: WP_090225014.1 or WP_090225738.1 or WP_090226505.1 or WP_090229196.1 or WP_090229350.1 or WP_090229878.1

2. 3-hydroxyacyl-CoA dehydratase (3-hydroxybutanoyl-CoA), EC 4.2.1.55
   (S)-3-Hydroxybutanoyl-CoA <-> Crotonoyl-CoA + H2O  (cytosol)
   Genes: WP_090224933.1 or WP_090226933.1 or WP_090227181.1 or WP_090231294.1 or WP_090231708.1

3. Acyl-CoA dehydrogenase (hexanoyl-CoA), EC 1.3.99.3
   FAD + Hexanoyl-CoA (n-C6:0CoA) <-> FADH2 + Trans-Hex-2-enoyl-CoA  (cytosol)
   Genes: WP_090225014.1 or WP_090225738.1 or WP_090226505.1 or WP_090229196.1 or WP_090229350.1 or WP_090229878.1

4. 3-hydroxyacyl-CoA dehydratase (3-hydroxyhexanoyl-CoA), EC 4.2.1.74
   (S)-3-Hydroxyhexanoyl-CoA <-> H2O + Trans-Hex-2-enoyl-CoA  (cytosol)
   Genes: WP_090224933.1 or WP_090226933.1 or WP_090227181.1 or WP_090229881.1 or WP_090231294.1 or WP_090231708.1

5. Acyl-CoA dehydrogenase (octanoyl-CoA), EC 1.3.99.3
   FAD + Octanoyl-CoA (n-C8:0CoA) <-> FADH2 + Trans-Oct-2-enoyl-CoA  (cytosol)
   Genes: WP_090225014.1 or WP_090225738.1 or WP_090226505.1 or WP_090229196.1 or WP_090229350.1 or WP_090229878.1

6. 3-hydroxyacyl-CoA dehydratase (3-hydroxyoctanoyl-CoA), EC 4.2.1.74
   (S)-3-Hydroxyoctanoyl-CoA <-> H2O + Trans-Oct-2-enoyl-CoA  (cytosol)
   Genes: WP_090224933.1 or WP_090226933.1 or WP_090227181.1 or WP_090229881.1 or WP_090231294.1 or WP_090231708.1

7. Acyl-CoA dehydrogenase (dodecanoyl-CoA), EC 1.3.99.3
   Dodecanoyl-CoA (n-C12:0CoA) + FAD -> Trans-Dodec-2-enoyl-CoA + FADH2  (cytosol)
   Genes: WP_090225014.1 or WP_090225738.1 or WP_090226505.1 or WP_090229196.1 or WP_090229350.1 or WP_090229878.1

8. 3-hydroxyacyl-CoA dehydratase (3-hydroxydodecanoyl-CoA), EC 4.2.1.74
   (S)-3-Hydroxydodecanoyl-CoA <-> Trans-Dodec-2-enoyl-CoA + H2O  (cytosol)
   Genes: WP_090224933.1 or WP_090226933.1 or WP_090227181.1 or WP_090231294.1 or WP_090231708.1

9. Acyl-CoA dehydrogenase (tetradecanoyl-CoA), EC 1.3.99.3
   FAD + Tetradecanoyl-CoA (n-C14:0CoA) <-> FADH2 + Trans-Tetradec-2-enoyl-CoA  (cytosol)
   Genes: WP_090225014.1 or WP_090225738.1 or WP_090226505.1 or WP_090229196.1 or WP_090229350.1 or WP_090229878.1

10. 3-cis-2-trans-enoyl-CoA isomerase, EC 5.3.3.8
   Tetradecenoyl-CoA (n-C14:1CoA) <-> Trans-Tetradec-2-enoyl-CoA  (cytosol)
   Genes: WP_090224933.1 or WP_090226933.1 or WP_090227181.1 or WP_090231305.1 or WP_090231708.1

11. 3-hydroxyacyl-CoA dehydratase (3-hydroxytetradecanoyl-CoA), EC 4.2.1.74
   (S)-3-Hydroxytetradecanoyl-CoA <-> H2O + Trans-Tetradec-2-enoyl-CoA  (cytosol)
   Genes: WP_090224933.1 or WP_090226933.1 or WP_090227181.1 or WP_090229881.1 or WP_090231294.1 or WP_090231708.1

12. Acyl-CoA dehydrogenase (octadecanoyl-CoA)
   FAD + Stearoyl-CoA (n-C18:0CoA) <-> FADH2 + Trans-Octadec-2-enoyl-CoA  (cytosol)
   Genes: WP_090225014.1 or WP_090225738.1 or WP_090226505.1 or WP_090229350.1 or WP_090229878.1

13. 3-cis-2-trans-enoyl-CoA isomerase, EC 5.3.3.8
   Octadecenoyl-CoA (n-C18:1CoA) <-> Trans-Octadec-2-enoyl-CoA  (cytosol)
   Genes: WP_090224933.1 or WP_090226933.1 or WP_090227181.1 or WP_090231305.1 or WP_090231708.1

14. 3-hydroxyacyl-CoA dehydratase (3-hydroxyoctadecanoyl-CoA), EC 4.2.1.134
   (S)-3-Hydroxyoctadecanoyl-CoA <-> H2O + Trans-Octadec-2-enoyl-CoA  (cytosol)
   Genes: WP_090224933.1 or WP_090226933.1 or WP_090227181.1 or WP_090231708.1

15. 3-cis-2-trans-enoyl-CoA isomerase, EC 5.3.3.8
   Hexadecenoyl-CoA (n-C16:1CoA) <-> Trans-Hexadec-2-enoyl-CoA  (cytosol)
   Genes: WP_090224933.1 or WP_090226933.1 or WP_090227181.1 or WP_090231305.1 or WP_090231708.1

16. Acyl-CoA dehydrogenase (hexadecanoyl-CoA), EC 1.3.99.3
   FAD + Palmitoyl-CoA (n-C16:0CoA) <-> FADH2 + Trans-Hexadec-2-enoyl-CoA  (cytosol)
   Genes: WP_090225014.1 or WP_090225738.1 or WP_090226505.1 or WP_090229196.1 or WP_090229350.1 or WP_090229878.1

17. 3-hydroxyacyl-CoA dehydratase (3-hydroxyhexadecanoyl-CoA), EC 4.2.1.74
   (S)-3-Hydroxyhexadecanoyl-CoA <-> H2O + Trans-Hexadec-2-enoyl-CoA  (cytosol)
   Genes: WP_090224933.1 or WP_090226933.1 or WP_090227181.1 or WP_090229881.1 or WP_090231294.1 or WP_090231708.1

18. Acetyl-CoA C-acetyltransferase, EC 2.3.1.9
   2 Acetyl-CoA <-> Acetoacetyl-CoA + CoA  (cytosol)
   Genes: WP_090223593.1 or WP_090225363.1 or WP_090230014.1 or WP_090230248.1 or WP_090231057.1

19. 3-hydroxyacyl-CoA dehydrogenase (acetoacetyl-CoA), EC 1.1.1.35
   Acetoacetyl-CoA + H+ + NADH <-> (S)-3-Hydroxybutanoyl-CoA + NAD+  (cytosol)
   Genes: WP_090224933.1 or WP_090227678.1

20. 3-hydroxyacyl-CoA dehydrogenase (acetoacetyl-CoA), EC 1.1.1.35
   (S)-3-Hydroxybutanoyl-CoA + NAD+ -> Acetoacetyl-CoA + H+ + NADH  (cytosol)
   Genes: WP_090224933.1 or WP_090230016.1 or WP_090231294.1 or WP_090231305.1

21. 3-ketoacyl-CoA thiolase, EC 2.3.1.9
   Acetoacetyl-CoA + CoA -> 2 Acetyl-CoA  (cytosol)
   Genes: WP_090225363.1 or WP_090231293.1

22. Acetyl-CoA C-acyltransferase (butanoyl-CoA) (r), EC 2.3.1.9
   Acetyl-CoA + Butanoyl-CoA <-> 3-Oxohexanoyl-CoA + CoA  (cytosol)
   Genes: WP_090225363.1 or WP_090230248.1 or WP_090231057.1

23. 3-hydroxyacyl-CoA dehydrogenase (3-oxohexanoyl-CoA), EC 1.1.1.35
   3-Oxohexanoyl-CoA + H+ + NADH <-> (S)-3-Hydroxyhexanoyl-CoA + NAD+  (cytosol)
   Genes: WP_090224933.1 or WP_090227678.1

24. 3-hydroxyacyl-CoA dehydrogenase (3-oxohexanoyl-CoA), EC 1.1.1.35
   (S)-3-Hydroxyhexanoyl-CoA + NAD+ -> 3-Oxohexanoyl-CoA + H+ + NADH  (cytosol)
   Genes: WP_090224933.1 or WP_090230016.1 or WP_090231294.1 or WP_090231305.1

25. Acetyl-CoA C-acyltransferase (hexanoyl-CoA) (r), EC 2.3.1.9
   Acetyl-CoA + Hexanoyl-CoA (n-C6:0CoA) <-> 3-Oxooctanoyl-CoA + CoA  (cytosol)
   Genes: WP_090225363.1 or WP_090230248.1 or WP_090231057.1

26. 3-hydroxyacyl-CoA dehydrogenase (3-oxooctanoyl-CoA), EC 1.1.1.35
   3-Oxooctanoyl-CoA + H+ + NADH <-> (S)-3-Hydroxyoctanoyl-CoA + NAD+  (cytosol)
   Genes: WP_090224933.1 or WP_090227678.1

27. 3-hydroxyacyl-CoA dehydrogenase (3-oxooctanoyl-CoA), EC 1.1.1.35
   (S)-3-Hydroxyoctanoyl-CoA + NAD+ -> 3-Oxooctanoyl-CoA + H+ + NADH  (cytosol)
   Genes: WP_090224933.1 or WP_090230016.1 or WP_090231294.1 or WP_090231305.1

28. Acetyl-CoA C-acyltransferase (octanoyl-CoA) (r), EC 2.3.1.9
   Acetyl-CoA + Octanoyl-CoA (n-C8:0CoA) <-> 3-Oxodecanoyl-CoA + CoA  (cytosol)
   Genes: WP_090225363.1 or WP_090230248.1 or WP_090231057.1

29. 3-hydroxyacyl-CoA dehydrogenase (3-oxodecanoyl-CoA), EC 1.1.1.35
   3-Oxodecanoyl-CoA + H+ + NADH <-> (S)-3-Hydroxydecanoyl-CoA + NAD+  (cytosol)
   Genes: WP_090224933.1 or WP_090227678.1

30. 3-hydroxyacyl-CoA dehydratase (3-hydroxydecanoyl-CoA), EC 4.2.1.74
   (S)-3-Hydroxydecanoyl-CoA <-> Trans-Dec-2-enoyl-CoA + H2O  (cytosol)
   Genes: WP_090224933.1 or WP_090226933.1 or WP_090227181.1 or WP_090229881.1 or WP_090231294.1 or WP_090231708.1

31. Acyl-CoA dehydrogenase (decanoyl-CoA), EC 1.3.99.3
   Decanoyl-CoA (n-C10:0CoA) + FAD <-> Trans-Dec-2-enoyl-CoA + FADH2  (cytosol)
   Genes: WP_090225014.1 or WP_090225738.1 or WP_090226505.1 or WP_090229196.1 or WP_090229350.1 or WP_090229878.1

32. 3-hydroxyacyl-CoA dehydrogenase (3-oxodecanoyl-CoA), EC 1.1.1.35
   (S)-3-Hydroxydecanoyl-CoA + NAD+ -> 3-Oxodecanoyl-CoA + H+ + NADH  (cytosol)
   Genes: WP_090224933.1 or WP_090230016.1 or WP_090231294.1 or WP_090231305.1

33. Acetyl-CoA C-acyltransferase (dodecanoyl-CoA) (r), EC 2.3.1.9
   Acetyl-CoA + Dodecanoyl-CoA (n-C12:0CoA) <-> 3-Oxotetradecanoyl-CoA + CoA  (cytosol)
   Genes: WP_090225363.1 or WP_090230248.1 or WP_090231057.1

34. 3-hydroxyacyl-CoA dehydrogenase (3-oxotetradecanoyl-CoA), EC 1.1.1.35
   3-Oxotetradecanoyl-CoA + H+ + NADH <-> (S)-3-Hydroxytetradecanoyl-CoA + NAD+  (cytosol)
   Genes: WP_090224933.1 or WP_090227678.1

35. 3-hydroxyacyl-CoA dehydrogenase (3-oxotetradecanoyl-CoA), EC 1.1.1.35
   (S)-3-Hydroxytetradecanoyl-CoA + NAD+ -> 3-Oxotetradecanoyl-CoA + H+ + NADH  (cytosol)
   Genes: WP_090224933.1 or WP_090230016.1 or WP_090231294.1 or WP_090231305.1

36. Acetyl-CoA C-acyltransferase (tetradecanoyl-CoA) (r), EC 2.3.1.9
   Acetyl-CoA + Tetradecanoyl-CoA (n-C14:0CoA) <-> 3-Oxohexadecanoyl-CoA + CoA  (cytosol)
   Genes: WP_090225363.1 or WP_090230248.1 or WP_090231057.1

37. 3-hydroxyacyl-CoA dehydrogenase (3-oxohexadecanoyl-CoA), EC 1.1.1.35
   3-Oxohexadecanoyl-CoA + H+ + NADH <-> (S)-3-Hydroxyhexadecanoyl-CoA + NAD+  (cytosol)
   Genes: WP_090224933.1 or WP_090227678.1

38. 3-hydroxyacyl-CoA dehydrogenase (3-oxohexadecanoyl-CoA), EC 1.1.1.35
   (S)-3-Hydroxyhexadecanoyl-CoA + NAD+ -> 3-Oxohexadecanoyl-CoA + H+ + NADH  (cytosol)
   Genes: WP_090224933.1 or WP_090230016.1 or WP_090231294.1 or WP_090231305.1

39. Acetyl-CoA acyltransferase (hexadecanoyl-CoA), (r)
   3-Oxooctadecanoyl-CoA + CoA <-> Acetyl-CoA + Palmitoyl-CoA (n-C16:0CoA)  (cytosol)
   Genes: WP_090225363.1 or WP_090231057.1

40. Acetyl-CoA carboxylase, EC 6.4.1.2
   Acetyl-CoA + ATP + Bicarbonate -> ADP + H+ + Malonyl-CoA + Phosphate  (cytosol)
   Genes: WP_090223891.1 and WP_090223893.1 and WP_090226670.1 and WP_090230323.1

41. Malonyl-CoA-ACP transacylase, EC 2.3.1.86
   Acyl carrier protein + Malonyl-CoA <-> CoA + Malonyl-[acyl-carrier protein]  (cytosol)
   Genes: WP_090231260.1

42. Beta-ketoacyl-ACP synthase, EC 2.3.1.86
   Acetyl-ACP + H+ + Malonyl-[acyl-carrier protein] -> Acyl carrier protein + Acetoacetyl-ACP + CO2  (cytosol)
   Genes: WP_090225059.1 or WP_090225492.1 or WP_090225694.1 or WP_090228355.1 or WP_090231036.1

43. Acetyl-CoA ACP transacylase, EC 2.3.1.86
   Acyl carrier protein + Acetyl-CoA <-> Acetyl-ACP + CoA  (cytosol)
   Genes: WP_090225059.1 or WP_090225492.1 or WP_090225694.1 or WP_090228355.1 or WP_090231036.1 or (WP_003283670.1 and WP_090228355.1)

44. Beta-ketoacyl-ACP synthase (2), EC 2.3.1.180
   Acetyl-CoA + H+ + Malonyl-[acyl-carrier protein] -> Acetoacetyl-ACP + CO2 + CoA  (cytosol)
   Genes: WP_090225059.1 or WP_090225608.1 or WP_090225694.1 or WP_090228355.1

45. 3-hydroxy-myristoyl-ACP synthesis
   Dodecanoyl-ACP (n-C12:0ACP) + 2 H+ + Malonyl-[acyl-carrier protein] + NADPH -> (R)-3-Hydroxytetradecanoyl-[acyl-carrier protein] + Acyl carrier protein + CO2 + NADP+  (cytosol)
   Genes: WP_090225059.1 and WP_090225362.1

46. Malonyl-ACP decarboxylase, EC 4.1.1.87
   H+ + Malonyl-[acyl-carrier protein] -> Acetyl-ACP + CO2  (cytosol)
   Genes: WP_090225059.1 or WP_090225694.1 or WP_090228355.1 or WP_090231036.1

47. Acetyl-CoA C-acyltransferase (decanoyl-CoA) (r), EC 2.3.1.9
   3-Oxododecanoyl-CoA + CoA -> Acetyl-CoA + Decanoyl-CoA (n-C10:0CoA)  (cytosol)
   Genes: WP_090225363.1 or WP_090230248.1 or WP_090231057.1

48. 3-hydroxyacyl-CoA dehydrogenase (3-oxododecanoyl-CoA), EC 1.1.1.35
   3-Oxododecanoyl-CoA + H+ + NADH <-> (S)-3-Hydroxydodecanoyl-CoA + NAD+  (cytosol)
   Genes: WP_090224933.1 or WP_090227678.1

49. 3-hydroxyacyl-CoA dehydrogenase (3-oxododecanoyl-CoA), EC 1.1.1.35
   (S)-3-Hydroxydodecanoyl-CoA + NAD+ -> 3-Oxododecanoyl-CoA + H+ + NADH  (cytosol)
   Genes: WP_090224933.1 or WP_090230016.1 or WP_090231294.1 or WP_090231305.1

50. 3-hydroxyacyl-CoA dehydrogenase (3-oxooctadecanoyl-CoA), peroxisomal, EC 1.1.1.35
   3-Oxooctadecanoyl-CoA + H+ + NADH <-> (S)-3-Hydroxyoctadecanoyl-CoA + NAD+  (cytosol)
   Genes: WP_090224933.1 or WP_090227678.1

51. 3-hydroxyacyl-CoA dehydrogenase (3-oxooctadecanoyl-CoA), EC 1.1.1.35
   (S)-3-Hydroxyoctadecanoyl-CoA + NAD+ -> 3-Oxooctadecanoyl-CoA + H+ + NADH  (cytosol)
   Genes: WP_090224933.1 or WP_090231305.1

Subsystem: Membrane Lipid Metabolism